Selenocysteinyl-tRNA(Sec) biosynthesis in Aspergillus fischeri NRRL 181

Class: Aminoacyl-tRNA biosynthesis. Proteins placed by automatic annotation (unreviewed entries).

Other members. Genes: NFIA_037570 (A1CZL3), NFIA_064660 (A1D6F8)
